Organism: Aphelocoma coerulescens. Proteins placed by automatic annotation (unreviewed entries).

Member: galactosylceramidase (EC 3.2.1.46); glucosylceramidase (EC 3.2.1.45). Genes: Gba_4 (APHCOE_R12801, A0A7K7CIY4)
  a beta-D-galactosyl-(1<->1')-N-acylsphing-4-enine + H2O = D-galactose + an N-acylsphing-4-enine [RHEA:14297]
  cholesteryl 3-beta-D-glucoside + H2O = cholesterol + D-glucose [RHEA:11956]
  a beta-D-glucosyl-(1<->1')-N-acylsphing-4-enine + H2O = an N-acylsphing-4-enine + D-glucose [RHEA:13269]
  a beta-D-galactosyl-(1<->1')-N-acylsphing-4-enine + cholesterol = cholesteryl 3-beta-D-galactoside + an N-acylsphing-4-enine [RHEA:70235]
  1-(beta-D-galactosyl)-N-dodecanoylsphing-4-enine + cholesterol = cholesteryl 3-beta-D-galactoside + N-dodecanoylsphing-4-enine [RHEA:70255]
  a beta-D-glucosyl-(1<->1')-N-acylsphing-4-enine + cholesterol = cholesteryl 3-beta-D-glucoside + an N-acylsphing-4-enine [RHEA:58264]
  beta-D-glucosyl-N-(9Z-octadecenoyl)-sphing-4E-enine + cholesterol = N-(9Z-octadecenoyl)-sphing-4-enine + cholesteryl 3-beta-D-glucoside [RHEA:58324]
  beta-D-glucosyl-(1<->1)-N-octadecanoylsphing-4-enine + cholesterol = cholesteryl 3-beta-D-glucoside + N-octadecanoylsphing-4-enine [RHEA:70311]
  beta-D-glucosyl-N-dodecanoylsphing-4-enine + cholesterol = N-dodecanoylsphing-4-enine + cholesteryl 3-beta-D-glucoside [RHEA:70307]
  a beta-D-xylosyl-(1<->1')-N-acylsphing-4-enine + cholesterol = cholesteryl 3-beta-D-xyloside + an N-acylsphing-4-enine [RHEA:70239]
  beta-D-xylosyl-(1<->1')-N-(9Z-octadecenoyl)-sphing-4-enine + cholesterol = cholesteryl 3-beta-D-xyloside + N-(9Z-octadecenoyl)-sphing-4-enine [RHEA:70251]
  beta-D-glucosyl-N-octanoylsphing-4E-enine + cholesterol = N-octanoylsphing-4-enine + cholesteryl 3-beta-D-glucoside [RHEA:70303]
  beta-D-glucosyl-(1<->1')-N-(15Z-tetracosenoyl)-sphing-4-enine + cholesterol = N-(15Z-tetracosenoyl)-sphing-4-enine + cholesteryl 3-beta-D-glucoside [RHEA:70315]
Member: adrenodoxin-NADP(+) reductase (EC 1.18.1.6). Genes: Fdxr (APHCOE_R12508, A0A7K7C932)
  2 reduced [adrenodoxin] + NADP(+) + H(+) = 2 oxidized [adrenodoxin] + NADPH [RHEA:42312]
Member: galactosylceramidase (EC 3.2.1.46); glucosylceramidase (EC 3.2.1.45). Genes: Gba_0 (APHCOE_R12792, A0A7K7CL09)
  a beta-D-glucosyl-(1<->1')-N-acylsphing-4-enine + cholesterol = cholesteryl 3-beta-D-glucoside + an N-acylsphing-4-enine [RHEA:58264]
  a beta-D-galactosyl-(1<->1')-N-acylsphing-4-enine + H2O = D-galactose + an N-acylsphing-4-enine [RHEA:14297]
  cholesteryl 3-beta-D-glucoside + H2O = cholesterol + D-glucose [RHEA:11956]
  beta-D-glucosyl-N-(9Z-octadecenoyl)-sphing-4E-enine + cholesterol = N-(9Z-octadecenoyl)-sphing-4-enine + cholesteryl 3-beta-D-glucoside [RHEA:58324]
  1-(beta-D-galactosyl)-N-dodecanoylsphing-4-enine + cholesterol = cholesteryl 3-beta-D-galactoside + N-dodecanoylsphing-4-enine [RHEA:70255]
  a beta-D-glucosyl-(1<->1')-N-acylsphing-4-enine + H2O = an N-acylsphing-4-enine + D-glucose [RHEA:13269]
  a beta-D-galactosyl-(1<->1')-N-acylsphing-4-enine + cholesterol = cholesteryl 3-beta-D-galactoside + an N-acylsphing-4-enine [RHEA:70235]
  a beta-D-xylosyl-(1<->1')-N-acylsphing-4-enine + cholesterol = cholesteryl 3-beta-D-xyloside + an N-acylsphing-4-enine [RHEA:70239]
  beta-D-glucosyl-N-octanoylsphing-4E-enine + cholesterol = N-octanoylsphing-4-enine + cholesteryl 3-beta-D-glucoside [RHEA:70303]
  beta-D-glucosyl-(1<->1')-N-(15Z-tetracosenoyl)-sphing-4-enine + cholesterol = N-(15Z-tetracosenoyl)-sphing-4-enine + cholesteryl 3-beta-D-glucoside [RHEA:70315]
  beta-D-glucosyl-(1<->1)-N-octadecanoylsphing-4-enine + cholesterol = cholesteryl 3-beta-D-glucoside + N-octadecanoylsphing-4-enine [RHEA:70311]
  beta-D-glucosyl-N-dodecanoylsphing-4-enine + cholesterol = N-dodecanoylsphing-4-enine + cholesteryl 3-beta-D-glucoside [RHEA:70307]
  beta-D-xylosyl-(1<->1')-N-(9Z-octadecenoyl)-sphing-4-enine + cholesterol = cholesteryl 3-beta-D-xyloside + N-(9Z-octadecenoyl)-sphing-4-enine [RHEA:70251]
Member: glucosylceramidase (EC 3.2.1.45); galactosylceramidase (EC 3.2.1.46). Genes: Gba_1 (APHCOE_R12793, A0A7K7CKN9)
  beta-D-glucosyl-N-(9Z-octadecenoyl)-sphing-4E-enine + cholesterol = N-(9Z-octadecenoyl)-sphing-4-enine + cholesteryl 3-beta-D-glucoside [RHEA:58324]
  a beta-D-galactosyl-(1<->1')-N-acylsphing-4-enine + cholesterol = cholesteryl 3-beta-D-galactoside + an N-acylsphing-4-enine [RHEA:70235]
  a beta-D-glucosyl-(1<->1')-N-acylsphing-4-enine + cholesterol = cholesteryl 3-beta-D-glucoside + an N-acylsphing-4-enine [RHEA:58264]
  1-(beta-D-galactosyl)-N-dodecanoylsphing-4-enine + cholesterol = cholesteryl 3-beta-D-galactoside + N-dodecanoylsphing-4-enine [RHEA:70255]
  a beta-D-glucosyl-(1<->1')-N-acylsphing-4-enine + H2O = an N-acylsphing-4-enine + D-glucose [RHEA:13269]
  a beta-D-galactosyl-(1<->1')-N-acylsphing-4-enine + H2O = D-galactose + an N-acylsphing-4-enine [RHEA:14297]
  cholesteryl 3-beta-D-glucoside + H2O = cholesterol + D-glucose [RHEA:11956]
  beta-D-glucosyl-(1<->1)-N-octadecanoylsphing-4-enine + cholesterol = cholesteryl 3-beta-D-glucoside + N-octadecanoylsphing-4-enine [RHEA:70311]
  beta-D-xylosyl-(1<->1')-N-(9Z-octadecenoyl)-sphing-4-enine + cholesterol = cholesteryl 3-beta-D-xyloside + N-(9Z-octadecenoyl)-sphing-4-enine [RHEA:70251]
  a beta-D-xylosyl-(1<->1')-N-acylsphing-4-enine + cholesterol = cholesteryl 3-beta-D-xyloside + an N-acylsphing-4-enine [RHEA:70239]
  beta-D-glucosyl-N-octanoylsphing-4E-enine + cholesterol = N-octanoylsphing-4-enine + cholesteryl 3-beta-D-glucoside [RHEA:70303]
  beta-D-glucosyl-(1<->1')-N-(15Z-tetracosenoyl)-sphing-4-enine + cholesterol = N-(15Z-tetracosenoyl)-sphing-4-enine + cholesteryl 3-beta-D-glucoside [RHEA:70315]
  beta-D-glucosyl-N-dodecanoylsphing-4-enine + cholesterol = N-dodecanoylsphing-4-enine + cholesteryl 3-beta-D-glucoside [RHEA:70307]
Member: galactosylceramidase (EC 3.2.1.46); glucosylceramidase (EC 3.2.1.45). Genes: Gba_2 (APHCOE_R12798, A0A7K7CJM4)
  a beta-D-galactosyl-(1<->1')-N-acylsphing-4-enine + cholesterol = cholesteryl 3-beta-D-galactoside + an N-acylsphing-4-enine [RHEA:70235]
  beta-D-glucosyl-N-(9Z-octadecenoyl)-sphing-4E-enine + cholesterol = N-(9Z-octadecenoyl)-sphing-4-enine + cholesteryl 3-beta-D-glucoside [RHEA:58324]
  1-(beta-D-galactosyl)-N-dodecanoylsphing-4-enine + cholesterol = cholesteryl 3-beta-D-galactoside + N-dodecanoylsphing-4-enine [RHEA:70255]
  a beta-D-galactosyl-(1<->1')-N-acylsphing-4-enine + H2O = D-galactose + an N-acylsphing-4-enine [RHEA:14297]
  a beta-D-glucosyl-(1<->1')-N-acylsphing-4-enine + cholesterol = cholesteryl 3-beta-D-glucoside + an N-acylsphing-4-enine [RHEA:58264]
  a beta-D-glucosyl-(1<->1')-N-acylsphing-4-enine + H2O = an N-acylsphing-4-enine + D-glucose [RHEA:13269]
  cholesteryl 3-beta-D-glucoside + H2O = cholesterol + D-glucose [RHEA:11956]
  beta-D-glucosyl-(1<->1)-N-octadecanoylsphing-4-enine + cholesterol = cholesteryl 3-beta-D-glucoside + N-octadecanoylsphing-4-enine [RHEA:70311]
  beta-D-xylosyl-(1<->1')-N-(9Z-octadecenoyl)-sphing-4-enine + cholesterol = cholesteryl 3-beta-D-xyloside + N-(9Z-octadecenoyl)-sphing-4-enine [RHEA:70251]
  beta-D-glucosyl-N-octanoylsphing-4E-enine + cholesterol = N-octanoylsphing-4-enine + cholesteryl 3-beta-D-glucoside [RHEA:70303]
  beta-D-glucosyl-(1<->1')-N-(15Z-tetracosenoyl)-sphing-4-enine + cholesterol = N-(15Z-tetracosenoyl)-sphing-4-enine + cholesteryl 3-beta-D-glucoside [RHEA:70315]
  a beta-D-xylosyl-(1<->1')-N-acylsphing-4-enine + cholesterol = cholesteryl 3-beta-D-xyloside + an N-acylsphing-4-enine [RHEA:70239]
  beta-D-glucosyl-N-dodecanoylsphing-4-enine + cholesterol = N-dodecanoylsphing-4-enine + cholesteryl 3-beta-D-glucoside [RHEA:70307]
Member: glucosylceramidase (EC 3.2.1.45); galactosylceramidase (EC 3.2.1.46). Genes: Gba_3 (APHCOE_R12800, A0A7K7CLX8)
  1-(beta-D-galactosyl)-N-dodecanoylsphing-4-enine + cholesterol = cholesteryl 3-beta-D-galactoside + N-dodecanoylsphing-4-enine [RHEA:70255]
  a beta-D-glucosyl-(1<->1')-N-acylsphing-4-enine + H2O = an N-acylsphing-4-enine + D-glucose [RHEA:13269]
  a beta-D-glucosyl-(1<->1')-N-acylsphing-4-enine + cholesterol = cholesteryl 3-beta-D-glucoside + an N-acylsphing-4-enine [RHEA:58264]
  a beta-D-galactosyl-(1<->1')-N-acylsphing-4-enine + H2O = D-galactose + an N-acylsphing-4-enine [RHEA:14297]
  beta-D-glucosyl-N-(9Z-octadecenoyl)-sphing-4E-enine + cholesterol = N-(9Z-octadecenoyl)-sphing-4-enine + cholesteryl 3-beta-D-glucoside [RHEA:58324]
  a beta-D-galactosyl-(1<->1')-N-acylsphing-4-enine + cholesterol = cholesteryl 3-beta-D-galactoside + an N-acylsphing-4-enine [RHEA:70235]
  cholesteryl 3-beta-D-glucoside + H2O = cholesterol + D-glucose [RHEA:11956]
  beta-D-xylosyl-(1<->1')-N-(9Z-octadecenoyl)-sphing-4-enine + cholesterol = cholesteryl 3-beta-D-xyloside + N-(9Z-octadecenoyl)-sphing-4-enine [RHEA:70251]
  beta-D-glucosyl-(1<->1)-N-octadecanoylsphing-4-enine + cholesterol = cholesteryl 3-beta-D-glucoside + N-octadecanoylsphing-4-enine [RHEA:70311]
  beta-D-glucosyl-N-octanoylsphing-4E-enine + cholesterol = N-octanoylsphing-4-enine + cholesteryl 3-beta-D-glucoside [RHEA:70303]
  beta-D-glucosyl-(1<->1')-N-(15Z-tetracosenoyl)-sphing-4-enine + cholesterol = N-(15Z-tetracosenoyl)-sphing-4-enine + cholesteryl 3-beta-D-glucoside [RHEA:70315]
  a beta-D-xylosyl-(1<->1')-N-acylsphing-4-enine + cholesterol = cholesteryl 3-beta-D-xyloside + an N-acylsphing-4-enine [RHEA:70239]
  beta-D-glucosyl-N-dodecanoylsphing-4-enine + cholesterol = N-dodecanoylsphing-4-enine + cholesteryl 3-beta-D-glucoside [RHEA:70307]
Other members. Genes: Star (APHCOE_R10966, A0A7K7CCE2)

Pathway: cholesterol metabolism (steroid metabolism) in Aphelocoma coerulescens.
